Siroheme biosynthesis in Wenxinia marina DSM 24838

Class: Porphyrin-containing compound metabolism. Proteins placed by automatic annotation (unreviewed entries).

Sub-pathway: sirohydrochlorin from precorrin-2
Step 1 of 1: precorrin-2 dehydrogenase (EC 1.3.1.76). Genes: Wenmar_01939 (A0A0D0NMP0)
  precorrin-2 + NAD(+) = sirohydrochlorin + NADH + 2 H(+) [RHEA:15613]

Not placed at a step:
Other members. Genes: Wenmar_03537 (A0A0D0Q9W5)
